Pathway: Central carbon metabolism in cancer - Marmota marmota marmota (Alpine marmot)
KEGG pathway mmma05230
Organism: Marmota marmota marmota (Alpine marmot) (Eukaryotes > Animals > Mammals > Rodents)
Derived from the reference map by orthology, which does not show that the pathway is active here.
Class: Human Diseases > Cancer: overview

## Interactions and regulation (reference wiring, genes placed by orthology)
* Tp53 indirectly activates Sco2.
* Kit group (Kit, Met, Ret, Egfr, Erbb2, Ntrk1, Ntrk3, Pdgfra, Pdgfrb, Fgfr1, Fgfr2, Fgfr3, Flt3) indirectly activates Hras/Kras/Nras.
* Hras/Kras/Nras activates Raf1.
* Raf1 activates Map2k1/Map2k2 by phosphorylation.
* Map2k1/Map2k2 activates Mapk3/Mapk1 by phosphorylation.
* Mapk3/Mapk1 activates Myc by phosphorylation.
* Myc induces expression of Gls/Gls2, Slc1a5, Slc2a2, Slc2a1, Hk3 group (Hk3, Hk2, Hk1, Hkdc1), Pgam2/Pgam1, Pkm and Ldha group (Ldha, Ldhb, 107153140 [LDH], 107158177 [LDH]).
* Tp53 has lost its interaction with Sco2.
* Tp53 has lost its interaction with G6pd and Slc2a1/Slc2a2.
* Egfr indirectly activates Pik3cb group (Pik3cb, Pik3ca, Pik3cd, Pik3r1, Pik3r3, Pik3r2).
* Pik3cb group indirectly activates Akt3/Akt1/Akt2.
* Akt3/Akt1/Akt2 indirectly activates Mtor.
* Mtor indirectly activates Hif1a and Slc7a5.
* Hif1a induces expression of Slc2a1, Hk3 group, Pgam2/Pgam1, Ldha group, Pkm, Pfkl/Pfkm/Pfkp and Pdk1.
* Erbb2 indirectly activates Pik3cb group.
* Met indirectly activates Pik3cb group.
* Tp53 has lost its interaction with Tigar/107161069 [TIGAR] and Pten.
* Pdk1 inhibits Pdha2 group (Pdha2, Pdha1, Pdhb, 107161117 [PDHA]).

## Genes
* Ldha (107135690): L-lactate dehydrogenase A chain [K00016; EC 1.1.1.27]
* Ldhb (107152718): L-lactate dehydrogenase B chain [K00016; EC 1.1.1.27]
* 107153140: L-lactate dehydrogenase A-like 6A [K00016; EC 1.1.1.27]
* 107158177: L-lactate dehydrogenase C chain-like [K00016; EC 1.1.1.27]
* Idh1 (107138651): isocitrate dehydrogenase [NADP] cytoplasmic [K00031; EC 1.1.1.42]
* Idh2 (107148422): isocitrate dehydrogenase [NADP], mitochondrial [K00031; EC 1.1.1.42]
* G6pd (107160283): glucose-6-phosphate 1-dehydrogenase isoform X1 [K00036; EC 1.1.1.49, 1.1.1.363]
* Pdha2 (107141140): LOW QUALITY PROTEIN: pyruvate dehydrogenase E1 component subunit alpha, testis-specific form, mitochondrial [K00161; EC 1.2.4.1]
* Pdha1 (107144140): pyruvate dehydrogenase E1 component subunit alpha, somatic form, mitochondrial [K00161; EC 1.2.4.1]
* 107161117: pyruvate dehydrogenase E1 component subunit alpha, somatic form, mitochondrial [K00161; EC 1.2.4.1]
* Pdhb (107149656): pyruvate dehydrogenase E1 component subunit beta, mitochondrial [K00162; EC 1.2.4.1]
* Hk3 (107144712): hexokinase-3 [K00844; EC 2.7.1.1]
* Hk2 (107154239): hexokinase-2 isoform X1 [K00844; EC 2.7.1.1]
* Hk1 (107154825): hexokinase-1 isoform X1 [K00844; EC 2.7.1.1]
* Hkdc1 (107154826): hexokinase HKDC1 [K00844; EC 2.7.1.1]
* Pfkl (107136169): ATP-dependent 6-phosphofructokinase, liver type [K00850; EC 2.7.1.11]
* Pfkm (107148581): ATP-dependent 6-phosphofructokinase, muscle type [K00850; EC 2.7.1.11]
* Pfkp (107150196): ATP-dependent 6-phosphofructokinase, platelet type isoform X1 [K00850; EC 2.7.1.11]
* Pkm (107137969): pyruvate kinase PKM isoform X1 [K00873; EC 2.7.1.40]
* Pik3cb (107143149): phosphatidylinositol 4,5-bisphosphate 3-kinase catalytic subunit beta isoform isoform X1 [K00922; EC 2.7.1.153]
* Pik3ca (107149519): phosphatidylinositol 4,5-bisphosphate 3-kinase catalytic subunit alpha isoform [K00922; EC 2.7.1.153]
* Pik3cd (107155522): phosphatidylinositol 4,5-bisphosphate 3-kinase catalytic subunit delta isoform isoform X1 [K00922; EC 2.7.1.153]
* Pten (107153335): phosphatidylinositol 3,4,5-trisphosphate 3-phosphatase and dual-specificity protein phosphatase PTEN isoform X1 [K01110; EC 3.1.3.16, 3.1.3.48, 3.1.3.67]
* Gls (107138351): glutaminase kidney isoform, mitochondrial isoform X1 [K01425; EC 3.5.1.2]
* Gls2 (107140161): glutaminase liver isoform, mitochondrial isoform X1 [K01425; EC 3.5.1.2]
* Pgam2 (107146212): phosphoglycerate mutase 2 [K01834; EC 5.4.2.11]
* Pgam1 (107149762): phosphoglycerate mutase 1 [K01834; EC 5.4.2.11]
* Pik3r1 (107139438): phosphatidylinositol 3-kinase regulatory subunit alpha isoform X2 [K02649]
* Pik3r3 (107141811): phosphatidylinositol 3-kinase regulatory subunit gamma [K02649]
* Pik3r2 (107145061): phosphatidylinositol 3-kinase regulatory subunit beta [K02649]
* Hras (107157108): GTPase HRas isoform X1 [K02833]
* Ntrk1 (107156672): high affinity nerve growth factor receptor [K03176; EC 2.7.10.1]
* Egfr (107146095): epidermal growth factor receptor isoform X1 [K04361; EC 2.7.10.1]
* Fgfr1 (107155394): fibroblast growth factor receptor 1 isoform X2 [K04362; EC 2.7.10.1]
* Pdgfra (107139238): platelet-derived growth factor receptor alpha [K04363; EC 2.7.10.1]
* Raf1 (107150090): RAF proto-oncogene serine/threonine-protein kinase isoform X2 [K04366; EC 2.7.11.1]
* Map2k1 (107138000): dual specificity mitogen-activated protein kinase kinase 1 isoform X1 [K04368; EC 2.7.12.2]
* Map2k2 (107157283): dual specificity mitogen-activated protein kinase kinase 2 [K04369; EC 2.7.12.2]
* Mapk3 (107146562): mitogen-activated protein kinase 3 [K04371; EC 2.7.11.24]
* Mapk1 (107154676): mitogen-activated protein kinase 1 [K04371; EC 2.7.11.24]
* Myc (107142789): myc proto-oncogene protein [K04377]
* Tp53 (107158007): cellular tumor antigen p53 [K04451]
* Akt3 (107140468): RAC-gamma serine/threonine-protein kinase isoform X2 [K04456; EC 2.7.11.1]
* Akt1 (107151082): RAC-alpha serine/threonine-protein kinase isoform X1 [K04456; EC 2.7.11.1]
* Akt2 (107151462): RAC-beta serine/threonine-protein kinase isoform X1 [K04456; EC 2.7.11.1]
* Erbb2 (107160020): receptor tyrosine-protein kinase erbB-2 [K05083; EC 2.7.10.1]
* Pdgfrb (107154281): platelet-derived growth factor receptor beta [K05089; EC 2.7.10.1]
* Kit (107139239): mast/stem cell growth factor receptor Kit isoform X8 [K05091; EC 2.7.10.1]
* Flt3 (107140769): receptor-type tyrosine-protein kinase FLT3 [K05092; EC 2.7.10.1]
* Fgfr2 (107152829): fibroblast growth factor receptor 2 isoform X1 [K05093; EC 2.7.10.1]
* Fgfr3 (107139080): fibroblast growth factor receptor 3 isoform X2 [K05094; EC 2.7.10.1]
* Met (107144489): hepatocyte growth factor receptor isoform X1 [K05099; EC 2.7.10.1]
* Ntrk3 (107148345): NT-3 growth factor receptor isoform X1 [K05101; EC 2.7.10.1]
* Ret (107153442): proto-oncogene tyrosine-protein kinase receptor Ret isoform X1 [K05126; EC 2.7.10.1]
* Slc1a5 (107151324): neutral amino acid transporter B(0) isoform X1 [K05616]
* Mtor (107155502): serine/threonine-protein kinase mTOR [K07203; EC 2.7.11.1]
* Slc2a1 (107141876): solute carrier family 2, facilitated glucose transporter member 1 [K07299]
* Slc2a2 (107149487): solute carrier family 2, facilitated glucose transporter member 2 isoform X1 [K07593]
* Kras (107152729): GTPase KRas isoform X1 [K07827]
* Nras (107156178): GTPase NRas [K07828]
* Hif1a (107145894): hypoxia-inducible factor 1-alpha isoform X1 [K08268]
* Sirt3 (107156918): NAD-dependent protein deacetylase sirtuin-3, mitochondrial [K11413; EC 2.3.1.286]
* Pdk1 (107136926): pyruvate dehydrogenase (acetyl-transferring) kinase isozyme 1, mitochondrial isoform X1 [K12077; EC 2.7.11.2]
* Gck (107146217): hexokinase-4 isoform X1 [K12407; EC 2.7.1.2]
* Slc7a5 (107150833): large neutral amino acids transporter small subunit 1 [K13780]
* Tigar (107154989): fructose-2,6-bisphosphatase TIGAR isoform X1 [K14634; EC 3.1.3.46]
* 107161069: LOW QUALITY PROTEIN: fructose-2,6-bisphosphatase TIGAR-like [K14634; EC 3.1.3.46]
* Sco2 (107160249): protein SCO2 [K23755]
